Pathway: Other glycan degradation - Komagataeibacter oboediens
KEGG pathway koi00511
Organism: Komagataeibacter oboediens (Prokaryotes > Bacteria > Alphaproteobacteria > Komagataeibacter)
Genes are placed on KEGG's reference pathway by orthology. The organism may not use every step.
Class: Metabolism > Glycan biosynthesis and metabolism

[Genes]
- LV478_10140: family 20 glycosylhydrolase [K12373; EC 3.2.1.52]
